N-acetylmuramate degradation in Amycolatopsis suaedae

Class: Amino-sugar metabolism. Proteins placed by automatic annotation (unreviewed entries).

Member: N-acetylmuramic acid 6-phosphate etherase (EC 4.2.1.126). Genes: murQ (EWH70_21720, A0A4Q7J4D5)
  N-acetyl-D-muramate 6-phosphate + H2O = N-acetyl-D-glucosamine 6-phosphate + (R)-lactate [RHEA:26410]
